One subsystem of EMBL GEMs Polynucleobacter duraquae MWH MoK4, a genome-scale metabolic model of Polynucleobacter duraquae MWH MoK4: 3 reactions and 2 genes.
The model file names no subsystems; reactions are grouped by the subsystem or pathway that their identifiers have in BiGG, VMH, KEGG or MetaCyc, so a group may be only a fragment of its pathway.

- L-Homoserine + NAD+ ⇌ L-Aspartate 4-semialdehyde + H+ + NADH in the cytosol. HSDx (EC 1.1.1.3), encoded by WP_046330529.1.
- L-Allo-threonine → Acetaldehyde + Glycine in the cytosol. L-allo-Threonine Aldolase (EC 4.1.2.5), encoded by WP_046329560.1.
- L-Threonine → Acetaldehyde + Glycine in the cytosol. Threonine aldolase (EC 4.1.2.5), encoded by WP_046329560.1.

Genes: WP_046330529.1, WP_046329560.1

Subsystem: Glycine, serine, alanine, and threonine metabolism